A KEGG organism pathway
Organism: Streptococcus pantholopis (Prokaryotes > Bacteria > Bacilli > Streptococcus)
Genes are placed on KEGG's reference pathway by orthology. The organism may not use every step.

[Reactions]
  3-Oxohexanoyl-CoA <=> Butanoyl-CoA + Acetyl-CoA. Acetyl-CoA + Butanoyl-CoA <=> CoA + 3-Oxohexanoyl-CoA (R01177, EC 2.3.1.9). Catalysed by acetyl-CoA C-acetyltransferase: A0O21_06465.
  Acetoacetyl-CoA <=> Acetyl-CoA. 2 Acetyl-CoA <=> CoA + Acetoacetyl-CoA (R00238, EC 2.3.1.9). Catalysed by acetyl-CoA C-acetyltransferase: A0O21_06465.
  Primary alcohol <=> Aldehyde. Primary alcohol + NAD+ <=> Aldehyde + NADH + H+ (R00623, EC 1.1.1.1). Catalysed by S-(hydroxymethyl)glutathione dehydrogenase / alcohol dehydrogenase: A0O21_10330; acetaldehyde dehydrogenase / alcohol dehydrogenase: A0O21_08025.

The pathway described above: Fatty acid degradation - Streptococcus pantholopis
KEGG pathway spat00071
Class: Metabolism > Lipid metabolism
